EMBL GEMs Nocardiopsis flavescens CGMCC 4 5723: Glycine and Serine Metabolism
Organism: Nocardiopsis flavescens CGMCC 4 5723
9 reactions and 11 genes.
The model file names no subsystems; reactions are grouped by the subsystem or pathway that their identifiers have in BiGG, VMH, KEGG or MetaCyc, so a group may be only a fragment of its pathway.

reaction | equation | compartment | EC | gene rule | PMID
D-serine dehydrogenase | NADP+ + D-Serine <=> 2-Aminomalonate semialdehyde + H+ + NADPH | cytosol | - | WP_073381485.1 | -
L-serine dehydrogenase | NADP+ + L-Serine <=> 2-Aminomalonate semialdehyde + H+ + NADPH | cytosol | 1.1.1.276 | WP_073381485.1 | -
Glycerate kinase | ATP + (R)-Glycerate => D-Glycerate 2-phosphate + ADP + H+ | cytosol | 2.7.1.31 | WP_073380755.1 | -
Phosphoglycerate dehydrogenase | 3-Phospho-D-glycerate + NAD+ => 3-Phosphohydroxypyruvate + H+ + NADH | cytosol | 1.1.1.95 | WP_073379859.1 | -
Phosphoserine transaminase | 3-Phosphohydroxypyruvate + L-Glutamate => 2-Oxoglutarate + O-Phospho-L-serine | cytosol | 2.6.1.52 | WP_073377225.1 | -
Phosphoserine phosphatase (L-serine) | H2O + O-Phospho-L-serine => Phosphate + L-Serine | cytosol | 3.1.3.3 | WP_073377408.1 or WP_073381381.1 or WP_073384288.1 | -
Glycine hydroxymethyltransferase, reversible | L-Serine + 5,6,7,8-Tetrahydrofolate <=> Glycine + H2O + 5,10-Methylenetetrahydrofolate | cytosol | 2.1.2.1 | WP_073383773.1 | -
L-serine deaminase | L-Serine => Ammonium + Pyruvate | cytosol | 4.3.1.19 | WP_073374485.1 or WP_073374675.1 or WP_073383775.1 | -
L-threonine dehydrogenase | NAD+ + L-Threonine => L-2-Amino-3-oxobutanoate + H+ + NADH | cytosol | 1.1.1.103 | - | -